AGORA2 Blautia obeum ATCC 29174: Urea cycle
Organism: Blautia obeum ATCC 29174
8 reactions and 10 genes.

- Acetyl-CoA + L-glutamate => N-acetyl-L-glutamate(2-) + CoA + H+ in the cytosol. N-acetylglutamate synthase (EC 2.3.1.1), encoded by g.1354.peg.2.
- N(2)-acetyl-L-ornithine + H2O <=> Acetate + Ornithine in the cytosol. Acetylornithine deacetylase, reversible (EC 3.5.1.14, 3.5.1.16), encoded by g.1354.peg.2833.
- L-citrulline + H2O + 2 H+ <=> CO2 + Ammonium + Ornithine in the cytosol. L Citrulline N5 carbamoyldihydrolase, encoded by g.1354.peg.2266 or g.1354.peg.2677.
- Carbamoyl phosphate + Ornithine <=> L-citrulline + H+ + phosphate in the cytosol. ornithine carbamoyltransferase (EC 2.1.3.3), encoded by g.1354.peg.418 or g.1354.peg.2637.
- H+ + Ornithine => CO2 + Putrescine in the cytosol. Ornithine Decarboxylase (EC 4.1.1.17), encoded by g.1354.peg.775 or g.1354.peg.1009.
- S-Adenosylmethioninamine + Putrescine => 5-Methylthioadenosine + H+ + Spermidine in the cytosol. Spermidine Synthase (EC 2.5.1.16), encoded by g.1354.peg.994.
- 2-acetamido-5-oxopentanoate + NADP+ + phosphate <=> N-acetyl-L-gamma-glutamyl phosphate(3-) + H+ + NADPH in the cytosol. N-acetyl-g-glutamyl-phosphate reductase (EC 1.2.1.38), encoded by g.1354.peg.563.
- L-Glutamate 5-semialdehyde => 1-Pyrroline-5-carboxylate + H2O + H+ in the cytosol. L-Glutamate 5-Semialdehyde Dehydratase (Spontaneous), no gene assigned.

Genes: g.1354.peg.2, g.1354.peg.2833, g.1354.peg.563, g.1354.peg.2266, g.1354.peg.2677, g.1354.peg.418, g.1354.peg.2637, g.1354.peg.775, g.1354.peg.1009, g.1354.peg.994